# Amino acid metabolism > degradation > branched-chain amino acid > acyl-CoA dehydrogenase oxidation > ETF electron transfer flavoprotein heterodimer

Organism: Glycine max
Source: MapMan bin assignment (PLAZA 5.0)

Amino acid metabolism > degradation > branched-chain amino acid > acyl-CoA dehydrogenase oxidation > ETF electron transfer flavoprotein heterodimer > subunit alpha (1):
- LOC100793964 (electron transfer flavoprotein subunit alpha, mitochondrial)

Amino acid metabolism > degradation > branched-chain amino acid > acyl-CoA dehydrogenase oxidation > ETF electron transfer flavoprotein heterodimer > subunit beta (2):
- LOC100790069 (electron transfer flavoprotein subunit beta, mitochondrial)
- LOC100806085 (electron transfer flavoprotein subunit beta, mitochondrial)

Identifier: 4.2.7.8.1
Parent bin: Amino acid metabolism > degradation > branched-chain amino acid > acyl-CoA dehydrogenase oxidation
Child terms with annotated genes: Amino acid metabolism > degradation > branched-chain amino acid > acyl-CoA dehydrogenase oxidation > ETF electron transfer flavoprotein heterodimer > subunit alpha (1); Amino acid metabolism > degradation > branched-chain amino acid > acyl-CoA dehydrogenase oxidation > ETF electron transfer flavoprotein heterodimer > subunit beta (2)
